5-phospho-alpha-D-ribose 1-diphosphate biosynthesis in Halalkalicoccus jeotgali B3

Class: Metabolic intermediate biosynthesis. Proteins placed by automatic annotation (unreviewed entries).

Sub-pathway: 5-phospho-alpha-D-ribose 1-diphosphate from D-ribose 5-phosphate (route I)
Step 1 of 1: ribose-phosphate diphosphokinase (EC 2.7.6.1). Genes: prs (C497_19067, D8J3V5)
  D-ribose 5-phosphate + ATP = 5-phospho-alpha-D-ribose 1-diphosphate + AMP + H(+) [RHEA:15609]
